A KEGG organism pathway
Organism: Arcanobacterium phocisimile (Prokaryotes > Bacteria > Actinomycetota > Arcanobacterium)
Projected from a reference pathway through KEGG orthologs, so not all of it need apply to this organism.

## Reactions
  L-Tyrosine <=> 3-(4-Hydroxyphenyl)pyruvate. L-Tyrosine + 2-Oxoglutarate <=> 3-(4-Hydroxyphenyl)pyruvate + L-Glutamate (R00734, EC 2.6.1.1). Catalysed by aspartate aminotransferase: JTE88_07110.
  2-Hydroxyhepta-2,4-dienedioate => 2,4-Dihydroxyhept-2-enedioate. 2-Hydroxyhepta-2,4-dienedioate + H2O <=> 2,4-Dihydroxyhept-2-enedioate (R06897, EC 4.2.1.-). Catalysed by 2-oxo-hept-3-ene-1,7-dioate hydratase: JTE88_07375.
  2-Oxohept-3-enedioate => 2,4-Dihydroxyhept-2-enedioate. 2-Oxohept-3-enedioate + H2O <=> 2,4-Dihydroxyhept-2-enedioate (R04132, EC 4.2.1.-). Catalysed by 2-oxo-hept-3-ene-1,7-dioate hydratase: JTE88_07375.

The pathway described above: Tyrosine metabolism - Arcanobacterium phocisimile
KEGG pathway apho00350
Class: Metabolism > Amino acid metabolism
